# Histidine metabolism - Bradyrhizobium sp. BTAi1
KEGG pathway bbt00340
Organism: Bradyrhizobium sp. BTAi1 (Prokaryotes > Bacteria > Alphaproteobacteria > Bradyrhizobium)
Derived from the reference map by orthology, which does not show that the pathway is active here.
Class: Metabolism > Amino acid metabolism

Histidine biosynthesis, PRPP => histidine (module M00026, complete in this genome)
Step 1: 5-Phospho-alpha-D-ribose 1-diphosphate <=> 1-(5-Phospho-D-ribosyl)-ATP. 1-(5-Phospho-D-ribosyl)-ATP + Diphosphate <=> ATP + 5-Phospho-alpha-D-ribose 1-diphosphate (R01071, EC 2.4.2.17). Catalysed by ATP phosphoribosyltransferase: hisG (BBta_1680); ATP phosphoribosyltransferase regulatory subunit: BBta_1681.
Step 2: 1-(5-Phospho-D-ribosyl)-ATP => Phosphoribosyl-AMP. 1-(5-Phospho-D-ribosyl)-ATP + H2O <=> Phosphoribosyl-AMP + Diphosphate (R04035, EC 3.6.1.31). Catalysed by phosphoribosyl-ATP pyrophosphohydrolase: hisE (BBta_0141), BBta_0957.
Step 3: Phosphoribosyl-AMP => 5-(5-Phospho-D-ribosylaminoformimino)-1-(5-phosphoribosyl)-imidazole-4-carboxamide. Phosphoribosyl-AMP + H2O <=> 5-(5-Phospho-D-ribosylaminoformimino)-1-(5-phosphoribosyl)-imidazole-4-carboxamide (R04037, EC 3.5.4.19). Catalysed by phosphoribosyl-AMP cyclohydrolase: hisI (BBta_5182).
Step 4: 5-(5-Phospho-D-ribosylaminoformimino)-1-(5-phosphoribosyl)-imidazole-4-carboxamide <=> N-(5'-Phospho-D-1'-ribulosylformimino)-5-amino-1-(5''-phospho-D-ribosyl)-4-imidazolecarboxamide (R04640, EC 5.3.1.16). Catalysed by phosphoribosylformimino-5-aminoimidazole carboxamide ribotide isomerase: hisA (BBta_0145).
Step 5: N-(5'-Phospho-D-1'-ribulosylformimino)-5-amino-1-(5''-phospho-D-ribosyl)-4-imidazolecarboxamide => D-erythro-1-(Imidazol-4-yl)glycerol 3-phosphate. N-(5'-Phospho-D-1'-ribulosylformimino)-5-amino-1-(5''-phospho-D-ribosyl)-4-imidazolecarboxamide + L-Glutamine <=> D-erythro-1-(Imidazol-4-yl)glycerol 3-phosphate + 1-(5'-Phosphoribosyl)-5-amino-4-imidazolecarboxamide + L-Glutamate (R04558, EC 4.3.2.10). Catalysed by imidazole glycerol-phosphate synthase subunit HisF: hisF (BBta_0142); imidazole glycerol-phosphate synthase subunit HisH: hisH (BBta_0146).
Step 6: D-erythro-1-(Imidazol-4-yl)glycerol 3-phosphate => 3-(Imidazol-4-yl)-2-oxopropyl phosphate. D-erythro-1-(Imidazol-4-yl)glycerol 3-phosphate <=> 3-(Imidazol-4-yl)-2-oxopropyl phosphate + H2O (R03457, EC 4.2.1.19). Catalysed by imidazoleglycerol-phosphate dehydratase: hisB (BBta_0148).
Step 7: 3-(Imidazol-4-yl)-2-oxopropyl phosphate <=> L-Histidinol phosphate. L-Histidinol phosphate + 2-Oxoglutarate <=> 3-(Imidazol-4-yl)-2-oxopropyl phosphate + L-Glutamate (R03243, EC 2.6.1.9). Catalysed by histidinol-phosphate aminotransferase: hisC (BBta_1183), BBta_3457, hisC (BBta_7238).
Step 8: L-Histidinol phosphate => L-Histidinol. L-Histidinol phosphate + H2O <=> L-Histidinol + Orthophosphate (R03013, EC 3.1.3.15). Catalysed by histidinol-phosphatase: BBta_1389, BBta_2598.
Step 9: L-Histidinol => L-Histidinal. L-Histidinol + NAD+ <=> L-Histidinal + NADH + H+ (R03012, EC 1.1.1.23). Catalysed by histidinol dehydrogenase: hisD (BBta_0897).
Step 10: L-Histidinal => L-Histidine. L-Histidinal + H2O + NAD+ <=> L-Histidine + NADH + H+ (R01163, EC 1.1.1.23). Catalysed by histidinol dehydrogenase: hisD.

Histidine degradation, histidine => N-formiminoglutamate => glutamate (module M00045, partly present)
Step 1: L-Histidine => Urocanate. L-Histidine <=> Urocanate + Ammonia (R01168, EC 4.3.1.3). Catalysed by histidine ammonia-lyase: hutH (BBta_6451).
Step 2: Urocanate => 4-Imidazolone-5-propanoate. 4-Imidazolone-5-propanoate <=> Urocanate + H2O (R02914, EC 4.2.1.49). Catalysed by urocanate hydratase: hutU (BBta_6450).
Step 3: 4-Imidazolone-5-propanoate => N-Formimino-L-glutamate. 4-Imidazolone-5-propanoate + H2O <=> N-Formimino-L-glutamate (R02288, EC 3.5.2.7). Catalysed by imidazolonepropionase: hutI (BBta_6452).
Step 4: N-Formimino-L-glutamate => N-Formyl-L-glutamate. N-Formimino-L-glutamate + H2O <=> N-Formyl-L-glutamate + Ammonia (R02286, EC 3.5.3.13). Catalysed by formimidoylglutamate deiminase: BBta_6453.
Step 5: N-Formyl-L-glutamate => L-Glutamate. Reaction R00525. No gene is listed for this step.

Further reactions
L-Histidine => Hercynine. L-Histidine + 3 S-Adenosyl-L-methionine + H+ <=> Hercynine + 3 S-Adenosyl-L-homocysteine (R01169, EC 2.1.1.44). Catalysed by L-histidine Nalpha-methyltransferase: BBta_5395.
Imidazole-4-acetaldehyde => Imidazole-4-acetate. Imidazole-4-acetaldehyde + NAD+ + H2O <=> Imidazole-4-acetate + NADH + H+ (R04065, EC 1.2.1.3). Catalysed by aldehyde dehydrogenase (NAD+): BBta_1974, BBta_2831, BBta_3841, BBta_7827.
N-Methylhistamine => Methylimidazole acetaldehyde. N-Methylhistamine + H2O + Oxygen <=> Methylimidazole acetaldehyde + Ammonia + Hydrogen peroxide (R04674, EC 1.4.3.4). Catalysed by monoamine oxidase: BBta_0261, BBta_2164.

Compounds on the reference map, across all species
L-Glutamate; 2-Oxoglutarate; L-Aspartate; 5-Phospho-alpha-D-ribose 1-diphosphate; L-Histidine; Carnosine; Histamine; N-Formimino-L-glutamate; Urocanate; L-Histidinol; N-Formyl-L-aspartate; N-Formyl-L-glutamate; L-Histidinol phosphate; N(pi)-Methyl-L-histidine; beta-Alanyl-N(pi)-methyl-L-histidine; 3-(Imidazol-4-yl)-2-oxopropyl phosphate; L-Histidinal; 1-(5-Phospho-D-ribosyl)-ATP; Phosphoribosyl-AMP; Imidazole-4-acetate; Imidazol-5-yl-pyruvate; N-Formimino-L-aspartate; 4-Imidazolone-5-propanoate; 1-(5-Phosphoribosyl)imidazole-4-acetate; D-erythro-1-(Imidazol-4-yl)glycerol 3-phosphate; 1-(5'-Phosphoribosyl)-5-amino-4-imidazolecarboxamide; 5-(5-Phospho-D-ribosylaminoformimino)-1-(5-phosphoribosyl)-imidazole-4-carboxamide; N-(5'-Phospho-D-1'-ribulosylformimino)-5-amino-1-(5''-phospho-D-ribosyl)-4-imidazolecarboxamide; N-Methylhistamine; Imidazole-4-acetaldehyde; (1-Ribosylimidazole)-4-acetate; 4-Imidazolone-5-acetate; 4-(beta-Acetylaminoethyl)imidazole; Hydantoin-5-propionate; Imidazole lactate; Ergothioneine; Thiourocanic acid; 4-Oxoglutaramate; Hercynine; Methylimidazole acetaldehyde; Methylimidazoleacetic acid; N-Carbamyl-L-glutamate; Isoglutamine; Formylisoglutamine; Dihydrourocanate; S-(Hercyn-2-yl)-L-cysteine S-oxide; gamma-L-Glutamyl-S-(hercyn-2-yl)-L-cysteine S-oxide

Modules complete in this genome
Histidine biosynthesis, PRPP => histidine (M00026)

Related pathways
Pentose phosphate pathway; Purine metabolism; Alanine, aspartate and glutamate metabolism
